Organism: Sporolactobacillus inulinus CASD. Proteins placed by automatic annotation (unreviewed entries).

Sub-pathway: ppGpp from GTP
Step 1 of 2: GTP diphosphokinase (EC 2.7.6.5). Genes: SINU_07375 (A0A0U1QP68)
  GTP + ATP = guanosine 3'-diphosphate 5'-triphosphate + AMP [RHEA:22088]

Not placed at a step:
Other members. Genes: SINU_00905 (A0A0U1QSM1)

Pathway: ppGpp biosynthesis (purine metabolism) in Sporolactobacillus inulinus CASD.
